# Quorum sensing - Bartonella clarridgeiae
KEGG pathway bcd02024
Organism: Bartonella clarridgeiae (Prokaryotes > Bacteria > Alphaproteobacteria > Bartonella)
Projected from a reference pathway through KEGG orthologs, so not all of it need apply to this organism.
Class: Cellular Processes > Cellular community - prokaryotes

Quorum sensing (QS) is a regulatory system that allows bacteria to share information about cell density and adjust gene expression accordingly. All QS bacteria produce and release chemical signal molecules called autoinducers (AIs) that increase in concentration as a function of cell density. The most commonly studied AIs belong to one of the following three categories: acylated homoserine lactones, also referred to as AI-1, used by Gram-negative bacteria; peptide signals, used by Gram-positive bacteria; and AI-2, used by both Gram-negative and Gram-positive bacteria. QS can be divided into at least 4 steps: production of AIs by the bacterial cell; release of AIs, either actively or passively, into the surrounding environment; recognition of AIs by specific receptors; and leading to changes in gene regulation once they exceed a threshold concentration. The processes controlled by QS include virulence, competence, conjugation, antibiotic production, motility, sporulation, and biofilm formation.

Genes
* hfq (BARCL_0833): host factor-I protein [K03666]
* livJ (BARCL_0779): substrate-binding protein of ABC transporter system [K01999]
* livH (BARCL_0780): permease protein of ABC transporter [K01997]
* livM (BARCL_0781): permease protein of ABC transporter [K01998]
* livG (BARCL_0782): ATP-binding protein of ABC-transport system [K01995]
* livF (BARCL_0783): ATP-binding protein of ATP-transport system [K01996]
* BARCL_1135: transcriptional regulator, Fur family [K09823]
* ribD (BARCL_0826): Riboflavin biosynthesis protein ribD [K11752; EC 3.5.4.26, 1.1.1.193]
* BARCL_0284: ABC transporter, periplasmic oligopeptide-binding protein [K02035]
* dppA (BARCL_0285): ABC transporter, periplasmic oligopeptide-binding protein [K02035]
* BARCL_0738: conserved protein of unknown function [K02035]
* dppB (BARCL_0286): ABC transporter permease protein [K02033]
* dppC (BARCL_0287): ABC transporter, permease protein [K02034]
* oppD (BARCL_0288): oligopeptide transport ATP-binding protein [K02031]
* dppF (BARCL_0289): ABC transporter, ATP-binding protein [K02032]
* yidC (BARCL_0265): translocase precursor subunit [K03217]
* secD (BARCL_0578): protein-export membrane protein [K12257]
* secE (BARCL_0900): preprotein translocase, SecE subunit [K03073]
* secG (BARCL_0587): Preprotein translocase, SecG subunit [K03075]
* secY (BARCL_0917): translocase SecY subunit precursor [K03076]
* BARCL_1027: conserved protein of unknown function [K03210]
* secA (BARCL_1068): translocase SecA subunit protein precursor [K03070; EC 7.4.2.8]
* ftsY (BARCL_1387): cell division protein [K03110]
* secB (BARCL_0114): protein-export protein SecB [K03071]
* ffh (BARCL_1322): signal recognition particle protein [K03106; EC 3.6.5.4]
